Pinene, camphor and geraniol degradation - Deinococcus gobiensis
KEGG pathway dgo00907
Organism: Deinococcus gobiensis (Prokaryotes > Bacteria > Deinococcota > Deinococcus)
The steps and any description are KEGG's general ones. This genome's genes are matched to them by orthology.
Class: Metabolism > Metabolism of terpenoids and polyketides

Reactions:
- 7-Methyl-3-oxo-6-octenoyl-CoA => 5-Methylhex-4-enoyl-CoA. 7-Methyl-3-oxo-6-octenoyl-CoA + CoA <=> 5-Methylhex-4-enoyl-CoA + Acetyl-CoA (R08091, EC 2.3.1.16). Catalysed by acetyl-CoA acyltransferase: DGo_CA1669, DGo_CA2232.
- 5-Methyl-3-oxo-4-hexenoyl-CoA => 3-Methylcrotonyl-CoA. 5-Methyl-3-oxo-4-hexenoyl-CoA + CoA <=> 3-Methylcrotonyl-CoA + Acetyl-CoA (R08095, EC 2.3.1.16). Catalysed by acetyl-CoA acyltransferase: DGo_CA1669, DGo_CA2232.
